Glutathione biosynthesis in Aquitalea magnusonii

Class: Sulfur metabolism. Proteins placed by automatic annotation (unreviewed entries).

Sub-pathway: glutathione from L-cysteine and L-glutamate
Step 2 of 2: glutathione synthase (EC 6.3.2.3). Genes: gshB (DFR38_10374, A0A318JNU4), gshB (DLM_4301, A0A3G9GMF7)
  gamma-L-glutamyl-L-cysteine + glycine + ATP = glutathione + ADP + phosphate + H(+) [RHEA:13557]
